L-serine biosynthesis in Fusarium acutatum

Class: Amino-acid biosynthesis. Proteins placed by automatic annotation (unreviewed entries).

Sub-pathway: L-serine from 3-phospho-D-glycerate
Step 1 of 3: phosphoglycerate dehydrogenase (EC 1.1.1.95). Genes: FACUT_11056 (A0A8H4ND89)
  (2R)-3-phosphoglycerate + NAD(+) = 3-phosphooxypyruvate + NADH + H(+) [RHEA:12641]
Step 1 of 3: phosphoglycerate dehydrogenase (EC 1.1.1.95); 2-oxoglutarate reductase (EC 1.1.1.399). Genes: FACUT_8920 (A0A8H4JIE2)
  (2R)-3-phosphoglycerate + NAD(+) = 3-phosphooxypyruvate + NADH + H(+) [RHEA:12641]
  (R)-2-hydroxyglutarate + NAD(+) = 2-oxoglutarate + NADH + H(+) [RHEA:49612]
Step 2 of 3: phosphoserine transaminase (EC 2.6.1.52). Genes: FACUT_5648 (A0A8H4NJI6)
  O-phospho-L-serine + 2-oxoglutarate = 3-phosphooxypyruvate + L-glutamate [RHEA:14329]
  4-(phosphooxy)-L-threonine + 2-oxoglutarate = (R)-3-hydroxy-2-oxo-4-phosphooxybutanoate + L-glutamate [RHEA:16573]

Not placed at a step:
Other members. Genes: FACUT_1997 (A0A8H4K2Y0)
